# Protein biosynthesis > ribosome biogenesis > small ribosomal subunit (SSU) > SSU proteome > component RPS13

Organism: Solanum lycopersicum
Source: MapMan bin assignment (PLAZA 5.0)

Genes assigned to this bin (2):
- ACI39 (cytoplasmic ribosomal protein S13)
- LOC101264827 (small ribosomal subunit protein uS15)

Identifier: 17.1.3.1.14
Parent bin: Protein biosynthesis > ribosome biogenesis > small ribosomal subunit (SSU) > SSU proteome
